EMBL GEMs Beijerinckia mobilis UQM 1969: Fatty Acid Metabolism
Organism: Beijerinckia mobilis UQM 1969
4 reactions and 1 gene.
The model file names no subsystems; reactions are grouped by the subsystem or pathway that their identifiers have in BiGG, VMH, KEGG or MetaCyc, so a group may be only a fragment of its pathway.

reaction | equation | compartment | EC | gene rule | PMID
PLCD | H2O + Phosphatidyl 1D myo inositol -> 1,2-Diacyl-sn-glycerol (dihexadecanoyl, n-C16:0) + H+ + 1D-myo-Inositol 1-phosphate | cytosol | - | WP_034991896.1 | -
PLIPA1E160 | H2O + Phosphatidylethanolamine (dihexadecanoyl, n-C16:0) -> 2-Acyl-sn-glycero-3-phosphoethanolamine (n-C16:0) + H+ + Hexadecanoate (n-C16:0) | cytosol | 3.1.1.32 | - | -
PLIPA1E180 | H2O + Phosphatidylethanolamine (dioctadecanoyl, n-C18:0) -> 2-Acyl-sn-glycero-3-phosphoethanolamine (n-C18:0) + H+ + Octadecanoate (n-C18:0) | cytosol | 3.1.1.32 | - | -
FAS200 | 3 H+ + Malonyl-CoA + 2 Nicotinamide adenine dinucleotide phosphate - reduced + Octadecanoate (n-C18:0) -> CO2 + Coenzyme A + H2O + 2 Nicotinamide adenine dinucleotide phosphate + Arachidic acid | cytosol | - | - | -